Histidine biosynthesis in Opitutae bacterium ISCC 51

Genome GCA_014529665.2 (Verrucomicrobiota); 9 of 11 orthologous groups present.

- PrsA, Phosphoribosylpyrophosphate synthetase (COG0462; EC 2.7.6.1): F7C95_17520 (QXD23699.1, 333 aa)
  D-ribose 5-phosphate + ATP = 5-phospho-alpha-D-ribose 1-diphosphate + AMP + H(+)
- HisG, ATP phosphoribosyltransferase (COG0040; EC 2.4.2.17): F7C95_20540 (QXD26427.1, 286 aa)
  1-(5-phospho-beta-D-ribosyl)-ATP + diphosphate = 5-phospho-alpha-D-ribose 1-diphosphate + ATP
- HisI1, Phosphoribosyl-AMP cyclohydrolase (COG0139; EC 3.5.4.19): F7C95_03395 (QXD24958.1, 135 aa)
  1-(5-phospho-beta-D-ribosyl)-5'-AMP + H2O = 1-(5-phospho-beta-D-ribosyl)-5-[(5-phospho-beta-D-ribosylamino)methylideneamino]imidazole-4-carboxamide
- HisA, Phosphoribosylformimino-5-aminoimidazole carboxamide ribonucleotide (ProFAR) isomerase (COG0106; EC 5.3.1.16): F7C95_11280 (QXD22534.1, 244 aa)
  1-(5-phospho-beta-D-ribosyl)-5-[(5-phospho-beta-D-ribosylamino)methylideneamino]imidazole-4-carboxamide = 5-[(5-phospho-1-deoxy-D-ribulos-1-ylimino)methylamino]-1-(5-phospho-beta-D-ribosyl)imidazole-4-carboxamide
- HisF, Imidazole glycerol-phosphate, synthase subunit (COG0107; EC 4.3.2.10): F7C95_15880 (QXD23389.1, 255 aa)
  5-[(5-phospho-1-deoxy-D-ribulos-1-ylimino)methylamino]-1-(5-phospho-beta-D-ribosyl)imidazole-4-carboxamide + L-glutamine = D-erythro-1-(imidazol-4-yl)glycerol 3-phosphate + 5-amino-1-(5-phospho-beta-D-ribosyl)imidazole-4-carboxamide + L-glutamate + H(+)
- HisH, Imidazole glycerol-phosphate synthase, glutamine amidotransferase subunit (COG0118; EC 4.3.2.10): F7C95_18055 (QXD23796.1, 209 aa)
  5-[(5-phospho-1-deoxy-D-ribulos-1-ylimino)methylamino]-1-(5-phospho-beta-D-ribosyl)imidazole-4-carboxamide + L-glutamine = D-erythro-1-(imidazol-4-yl)glycerol 3-phosphate + 5-amino-1-(5-phospho-beta-D-ribosyl)imidazole-4-carboxamide + L-glutamate + H(+)
- HisB2, Imidazole glycerol-phosphate dehydratase (COG0131; EC 4.2.1.19): F7C95_18060 (QXD23797.1, 199 aa)
  D-erythro-1-(imidazol-4-yl)glycerol 3-phosphate = 3-(imidazol-4-yl)-2-oxopropyl phosphate + H2O
- HIS2, Histidinol phosphatase, PHP family (COG1387; EC 3.1.3.15): F7C95_14585 (QXD23150.1, 369 aa), F7C95_20460 (QXD24244.1, 575 aa)
  L-histidinol phosphate + H2O = L-histidinol + phosphate
- HisD, Histidinol dehydrogenase (COG0141; EC 1.1.1.23): F7C95_18070 (QXD23799.1, 431 aa)
  L-histidinol + 2 NAD(+) + H2O = L-histidine + 2 NADH + 3 H(+)
Not found in this genome: HisI2 (COG0140), HisB1/GmhB (COG0241)
